Organism: Odoribacter splanchnicus DSM 20712, genome GCF_000190535.1 (Bacteroidota); 2 of 4 orthologous groups of one pathway present.

- ProC, Pyrroline-5-carboxylate reductase (COG0345; EC 1.5.1.2): ODOSP_RS14475 (WP_049782929.1, 121 aa)
- OCDMu, Ornithine cyclodeaminase (COG2423; EC 4.3.1.12): ODOSP_RS13345 (WP_013612826.1, 327 aa)
Not found in this genome: ProB (COG0263), ProA (COG0014)

Pathway or system: Proline biosynthesis.
